Heme biosynthesis in Trichothermofontia sichuanensis B231

Genome GCF_026240635.1 (Cyanobacteriota); 12 of 14 orthologous groups present.

- GlnS, Glutamyl-tRNA synthetase (COG0008; EC 6.1.1.17): OOK60_RS11520 (WP_265900652.1, 483 aa)
- HemA, Glutamyl-tRNA reductase (COG0373; EC 1.2.1.70): OOK60_RS15705 (WP_265901433.1, 453 aa)
- HemL, Glutamate-1-semialdehyde aminotransferase (COG0001; EC 5.4.3.8): OOK60_RS17790 (WP_265901821.1, 432 aa)
- HemB, Delta-aminolevulinic acid dehydratase (porphobilinogen synthase) (COG0113; EC 4.2.1.24): OOK60_RS07480 (WP_265903723.1, 327 aa)
- HemC, Porphobilinogen deaminase (COG0181; EC 2.5.1.61): OOK60_RS00850 (WP_265902174.1, 322 aa)
- HemD, Uroporphyrinogen-III synthase (COG1587; EC 4.2.1.75): OOK60_RS19325 (WP_265901730.1, 560 aa)
- HemE, Uroporphyrinogen-III decarboxylase (COG0407; EC 4.1.1.37): OOK60_RS11805 (WP_265900701.1, 349 aa)
- HemF, Coproporphyrinogen III oxidase, oxygen-dependent (COG0408; EC 1.3.3.3): OOK60_RS14825 (WP_265901273.1, 351 aa)
- HemN, Coproporphyrinogen III oxidase, SAM-dependent (COG0635; EC 1.3.98.3): OOK60_RS01175 (WP_282560969.1, 435 aa), OOK60_RS01700 (WP_265902337.1, 465 aa)
- HemY, Protoporphyrinogen IX oxidase (COG1232; EC 1.3.3.4): OOK60_RS00730 (WP_265902150.1, 282 aa), OOK60_RS00735 (WP_265902151.1, 218 aa)
- HemJ, Protoporphyrinogen oxidase HemJ (COG1981; EC 1.3.99.-): OOK60_RS15630 (WP_265901418.1, 190 aa)
- HemH, Protoheme ferro-lyase (ferrochelatase) (COG0276; EC 4.99.1.1): OOK60_RS10045 (WP_265900381.1, 387 aa), OOK60_RS11680 (WP_265900681.1, 439 aa)
Not found in this genome: FldA (COG0716), CysG2 (COG1648)
